Organism: Spirodela polyrhiza
Source: MapMan bin assignment (PLAZA 5.0)

Genes assigned to this bin (1):
- Spipo8G0043200

MapMan bin: Cellular respiration > oxidative phosphorylation > NADH dehydrogenase complex > non-core modules > beta subcomplex > component NDUFB4
Identifier: 2.4.1.4.2.4
Parent bin: Cellular respiration > oxidative phosphorylation > NADH dehydrogenase complex > non-core modules > beta subcomplex
